Organism: Cercospora berteroae. Proteins placed by automatic annotation (unreviewed entries).

Sub-pathway: L-histidine from 5-phospho-alpha-D-ribose 1-diphosphate
Step 1 of 9: ATP phosphoribosyltransferase (EC 2.4.2.17). Genes: CBER1_01758 (A0A2S6CH44)
  1-(5-phospho-beta-D-ribosyl)-ATP + diphosphate = 5-phospho-alpha-D-ribose 1-diphosphate + ATP [RHEA:18473]
Step 3 of 9: phosphoribosyl-AMP cyclohydrolase (EC 3.5.4.19); phosphoribosyl-ATP diphosphatase (EC 3.6.1.31); histidinol dehydrogenase (EC 1.1.1.23). Genes: CBER1_04052 (A0A2S6C503)
  1-(5-phospho-beta-D-ribosyl)-5'-AMP + H2O = 1-(5-phospho-beta-D-ribosyl)-5-[(5-phospho-beta-D-ribosylamino)methylideneamino]imidazole-4-carboxamide [RHEA:20049]
  1-(5-phospho-beta-D-ribosyl)-ATP + H2O = 1-(5-phospho-beta-D-ribosyl)-5'-AMP + diphosphate + H(+) [RHEA:22828]
  L-histidinol + 2 NAD(+) + H2O = L-histidine + 2 NADH + 3 H(+) [RHEA:20641]
Step 4 of 9: 1-(5-phosphoribosyl)-5-[(5-phosphoribosylamino)methylideneamino]imidazole-4-carboxamide isomerase (EC 5.3.1.16). Genes: CBER1_09611 (A0A2S6BX92)
  1-(5-phospho-beta-D-ribosyl)-5-[(5-phospho-beta-D-ribosylamino)methylideneamino]imidazole-4-carboxamide = 5-[(5-phospho-1-deoxy-D-ribulos-1-ylimino)methylamino]-1-(5-phospho-beta-D-ribosyl)imidazole-4-carboxamide [RHEA:15469]
Step 5 of 9: imidazole glycerol-phosphate synthase (EC 4.3.2.10); glutaminase (EC 3.5.1.2). Genes: CBER1_08434 (A0A2S6C546)
  5-[(5-phospho-1-deoxy-D-ribulos-1-ylimino)methylamino]-1-(5-phospho-beta-D-ribosyl)imidazole-4-carboxamide + L-glutamine = D-erythro-1-(imidazol-4-yl)glycerol 3-phosphate + 5-amino-1-(5-phospho-beta-D-ribosyl)imidazole-4-carboxamide + L-glutamate + H(+) [RHEA:24793]
  L-glutamine + H2O = L-glutamate + NH4(+) [RHEA:15889]
Step 6 of 9: imidazoleglycerol-phosphate dehydratase (EC 4.2.1.19). Genes: CBER1_05545 (A0A2S6BSH8)
  D-erythro-1-(imidazol-4-yl)glycerol 3-phosphate = 3-(imidazol-4-yl)-2-oxopropyl phosphate + H2O [RHEA:11040]
Step 8 of 9: histidinol-phosphatase (EC 3.1.3.15). Genes: CBER1_07984 (A0A2S6CL32)
  L-histidinol phosphate + H2O = L-histidinol + phosphate [RHEA:14465]

Pathway: L-histidine biosynthesis (amino-acid biosynthesis) in Cercospora berteroae.
